RNA processing > pre-mRNA splicing > U2-type-intron-specific major spliceosome > U4/U6 small nuclear ribonucleoprotein particle (snRNP) > protein factor (PRPF31)
Glycine max, MapMan bin assignment (PLAZA 5.0)

Identifier: 16.2.1.3.3
Parent bin: RNA processing > pre-mRNA splicing > U2-type-intron-specific major spliceosome > U4/U6 small nuclear ribonucleoprotein particle (snRNP)

Genes assigned to this bin (2):
- LOC100792415 (U4/U6 small nuclear ribonucleoprotein Prp31 homolog)
- LOC100818919 (U4/U6 small nuclear ribonucleoprotein Prp31 homolog)
